Organism: Capsicum annuum
Source: MapMan bin assignment (PLAZA 5.0)

Subgroup 1 (1):
CAN.G862.64

MapMan bin: Cell wall organisation > cell wall proteins > hydroxyproline-rich glycoprotein activities > proline-rich protein activities
Identifier: 21.4.1.2
Parent bin: Cell wall organisation > cell wall proteins > hydroxyproline-rich glycoprotein activities
Child terms with annotated genes: Cell wall organisation > cell wall proteins > hydroxyproline-rich glycoprotein activities > proline-rich protein activities > glycoprotein (1)
